L-valine biosynthesis in Kluyvera genomosp. 3

Class: Amino-acid biosynthesis. Proteins placed by automatic annotation (unreviewed entries).

Sub-pathway: L-valine from pyruvate
Step 1 of 4: acetolactate synthase (EC 2.2.1.6). Genes: ilvN (GY169_19610, A0A248KKL7), ilvN (GY169_00440, A0A248KM66), ilvB (GY169_00435, A0A6G9RG96), GY169_22770 (A0A6G9RRJ5), ilvI (GY169_19615, A0A6G9RSE8)
  2 pyruvate + H(+) = (2S)-2-acetolactate + CO2 [RHEA:25249]
Step 2 of 4: ketol-acid reductoisomerase (NADP(+)) (EC 1.1.1.86); ketol-acid reductoisomerase [NAD(P)(+)] (EC 1.1.1.383). Genes: ilvC (GY169_22685, A0A6G9RT08)
  (2R)-2,3-dihydroxy-3-methylbutanoate + NADP(+) = (2S)-2-acetolactate + NADPH + H(+) [RHEA:22068]
  (2R,3R)-2,3-dihydroxy-3-methylpentanoate + NADP(+) = (S)-2-ethyl-2-hydroxy-3-oxobutanoate + NADPH + H(+) [RHEA:13493]
Step 3 of 4: dihydroxy-acid dehydratase (EC 4.2.1.9). Genes: ilvD (GY169_22755, A0A6G9RU29)
  (2R,3R)-2,3-dihydroxy-3-methylpentanoate = (S)-3-methyl-2-oxopentanoate + H2O [RHEA:27694]
  (2R)-2,3-dihydroxy-3-methylbutanoate = 3-methyl-2-oxobutanoate + H2O [RHEA:24809]
Step 4 of 4: branched-chain-amino-acid transaminase (EC 2.6.1.42). Genes: ilvE (GY169_22760, A0A6G9RR97)
  L-valine + 2-oxoglutarate = 3-methyl-2-oxobutanoate + L-glutamate [RHEA:24813]
  L-leucine + 2-oxoglutarate = 4-methyl-2-oxopentanoate + L-glutamate [RHEA:18321]
  L-isoleucine + 2-oxoglutarate = (S)-3-methyl-2-oxopentanoate + L-glutamate [RHEA:24801]
